MapMan bin: Coenzyme metabolism > iron-sulfur cluster assembly machinery > mitochondrial ISC system > assembly phase > frataxin
Species: Prasinoderma coloniale
Database: MapMan bin assignment (PLAZA 5.0)
Identifier: 7.11.2.1.3
Parent bin: Coenzyme metabolism > iron-sulfur cluster assembly machinery > mitochondrial ISC system > assembly phase

Genes assigned to this bin (1):
- PRCOL_00006727
